# Cell cycle organisation > mitosis and meiosis > meiotic recombination > meiotic crossover > RTR Holliday junction dissolution complex > topoisomerase component TOP3-alpha

Organism: Glycine max
Source: MapMan bin assignment (PLAZA 5.0)

Genes assigned to this bin (1):
- LOC100818971 (DNA topoisomerase 3-alpha)

Identifier: 13.3.5.5.3.2
Parent bin: Cell cycle organisation > mitosis and meiosis > meiotic recombination > meiotic crossover > RTR Holliday junction dissolution complex
